Organism: Capsella rubella
Source: PlantRegMap
Method: promoter motif matches that lie in conserved elements or pass the FunTFBS conservation filter

Targets with a functional binding site (FunTFBS) (9):
Carubv10004166m.g, Carubv10006865m.g, Carubv10013842m.g, Carubv10015417m.g, Carubv10020686m.g, Carubv10021300m.g, Carubv10022034m.g, Carubv10023903m.g, Carubv10027529m.g

Targets with a motif in a conserved element (69):
Carubv10028615m.g, Carubv10011557m.g, Carubv10027935m.g, Carubv10021481m.g, Carubv10001204m.g, Carubv10023496m.g, Carubv10008367m.g, Carubv10011299m.g, Carubv10002576m.g, Carubv10002657m.g, Carubv10001618m.g, Carubv10026127m.g, Carubv10023996m.g, Carubv10017432m.g, Carubv10026512m.g, Carubv10009204m.g, Carubv10023266m.g, Carubv10024920m.g, Carubv10008257m.g, Carubv10008471m.g, Carubv10008589m.g, Carubv10012929m.g, Carubv10014794m.g, Carubv10017997m.g, Carubv10027967m.g,
Carubv10014933m.g, Carubv10024935m.g, Carubv10017642m.g, Carubv10023016m.g, Carubv10016584m.g, Carubv10008791m.g, Carubv10022916m.g, Carubv10005381m.g, Carubv10023248m.g, Carubv10001448m.g, Carubv10018879m.g, Carubv10014373m.g, Carubv10005816m.g, Carubv10002470m.g, Carubv10000539m.g, Carubv10025606m.g, Carubv10004528m.g, Carubv10010958m.g, Carubv10004127m.g, Carubv10027132m.g, Carubv10011017m.g, Carubv10011793m.g, Carubv10003925m.g, Carubv10000671m.g, Carubv10002572m.g,
Carubv10009831m.g, Carubv10026931m.g, Carubv10011276m.g, Carubv10017491m.g, Carubv10009494m.g, Carubv10011441m.g, Carubv10010139m.g, Carubv10012143m.g, Carubv10019920m.g, Carubv10000253m.g, Carubv10001087m.g, Carubv10020094m.g, Carubv10014334m.g, Carubv10023459m.g, Carubv10013540m.g, Carubv10010918m.g, Carubv10010084m.g, Carubv10002482m.g, Carubv10028017m.g

Regulon: Carubv10010283m.g targets
